Organism: Lysinibacter cavernae. Proteins placed by automatic annotation (unreviewed entries).

Sub-pathway: UDP-alpha-D-glucuronate from UDP-alpha-D-glucose
Step 1 of 1: UDP-glucose 6-dehydrogenase (EC 1.1.1.22). Genes: FHX76_003005 (A0A7X5TUA8)
  UDP-alpha-D-glucose + 2 NAD(+) + H2O = UDP-alpha-D-glucuronate + 2 NADH + 3 H(+) [RHEA:23596]

Pathway: UDP-alpha-D-glucuronate biosynthesis (nucleotide-sugar biosynthesis) in Lysinibacter cavernae.
